Organism: Cardamine hirsuta
Source: MapMan bin assignment (PLAZA 5.0)

N-degron pathways (41):
CARHR011300, CARHR017870, CARHR019110, CARHR034240, CARHR041420, CARHR047400, CARHR051520, CARHR081230, CARHR081240, CARHR081300, CARHR085800, CARHR092250, CARHR096430, CARHR101150, CARHR113990, CARHR131860, CARHR136840, CARHR137780, CARHR139580, CARHR141290, CARHR165090, CARHR169050, CARHR179500, CARHR198200, CARHR203750,
CARHR204410, CARHR207580, CARHR211070, CARHR212980, CARHR222630, CARHR240640, CARHR242210, CARHR242220, CARHR246270, CARHR257870, CARHR260350, CARHR262290, CARHR262570, CARHR277550, CARHR277560, CARHR277580

Conjugation (507):
CARHR000710, CARHR001900, CARHR002310, CARHR002350, CARHR002740, CARHR003690, CARHR004640, CARHR004850, CARHR005210, CARHR005420, CARHR005440, CARHR005620, CARHR008810, CARHR010350, CARHR010720, CARHR011000, CARHR011490, CARHR013050, CARHR013570, CARHR013890, CARHR014610, CARHR014680, CARHR014840, CARHR017360, CARHR017700,
CARHR017710, CARHR017870, CARHR018580, CARHR019870, CARHR019900, CARHR020650, CARHR021220, CARHR021250, CARHR021800, CARHR022150, CARHR022160, CARHR022400, CARHR022570, CARHR022840, CARHR022870, CARHR023410, CARHR023700, CARHR024190, CARHR024310, CARHR025050, CARHR025130, CARHR026540, CARHR026690, CARHR027130, CARHR027340,
CARHR027490, CARHR028670, CARHR029230, CARHR030490, CARHR030810, CARHR031710, CARHR031740, CARHR031980, CARHR032920, CARHR034130, CARHR036030, CARHR036200, CARHR036270, CARHR036670, CARHR039150, CARHR039220, CARHR039230, CARHR039850, CARHR040340, CARHR041250, CARHR041260, CARHR041700, CARHR043310, CARHR043420, CARHR044110,
CARHR044270, CARHR044280, CARHR044500, CARHR044900, CARHR045210, CARHR045290, CARHR045440, CARHR045560, CARHR046700, CARHR047070, CARHR047330, CARHR047400, CARHR048330, CARHR051300, CARHR052170, CARHR052760, CARHR054340, CARHR057090, CARHR058600, CARHR058710, CARHR059580, CARHR059640, CARHR060100, CARHR060430, CARHR060730,
CARHR060870, CARHR061810, CARHR062220, CARHR062660, CARHR063910, CARHR065060, CARHR065080, CARHR065200, CARHR066830, CARHR067630, CARHR067670, CARHR068190, CARHR068300, CARHR068840, CARHR069500, CARHR069940, CARHR069970, CARHR070540, CARHR071220, CARHR071360, CARHR071560, CARHR071940, CARHR072450, CARHR072770, CARHR073030,
CARHR074090, CARHR074840, CARHR075270, CARHR076020, CARHR076850, CARHR077560, CARHR077790, CARHR079540, CARHR079940, CARHR080650, CARHR080710, CARHR080760, CARHR080850, CARHR082010, CARHR082020, CARHR082990, CARHR084190, CARHR084210, CARHR084240, CARHR086390, CARHR087290, CARHR087440, CARHR088040, CARHR088220, CARHR088380,
CARHR089170, CARHR089180, CARHR090030, CARHR090130, CARHR090320, CARHR091970, CARHR092250, CARHR094080, CARHR094100, CARHR094110, CARHR094170, CARHR094180, CARHR094350, CARHR094780, CARHR095370, CARHR095440, CARHR095480, CARHR096010, CARHR096110, CARHR099240, CARHR099250, CARHR099880, CARHR103750, CARHR105820, CARHR107000,
CARHR107340, CARHR107570, CARHR107620, CARHR108050, CARHR108310, CARHR109200, CARHR109240, CARHR110510, CARHR110860, CARHR111300, CARHR112330, CARHR112390, CARHR114370, CARHR114850, CARHR114860, CARHR116080, CARHR118700, CARHR120650, CARHR121980, CARHR122000, CARHR123420, CARHR124090, CARHR125160, CARHR125340, CARHR125450,
CARHR125480, CARHR126230, CARHR126420, CARHR126660, CARHR126880, CARHR126890, CARHR128070, CARHR128350, CARHR129150, CARHR129160, CARHR129480, CARHR129580, CARHR129860, CARHR130160, CARHR130190, CARHR130300, CARHR130670, CARHR131210, CARHR131660, CARHR134060, CARHR134560, CARHR134720, CARHR135560, CARHR135950, CARHR136260,
CARHR137100, CARHR137120, CARHR137400, CARHR137410, CARHR139570, CARHR139790, CARHR140190, CARHR140920, CARHR141030, CARHR141220, CARHR141290, CARHR141440, CARHR141530, CARHR141620, CARHR141800, CARHR142970, CARHR143090, CARHR143810, CARHR144300, CARHR145090, CARHR145200, CARHR145360, CARHR145480, CARHR145500, CARHR145510,
CARHR145520, CARHR148150, CARHR149180, CARHR150000, CARHR150110, CARHR150120, CARHR150200, CARHR150220, CARHR150570, CARHR150790, CARHR153790, CARHR153960, CARHR154660, CARHR155190, CARHR155290, CARHR155370, CARHR155850, CARHR155860, CARHR156180, CARHR156500, CARHR156800, CARHR157140, CARHR158880, CARHR159050, CARHR159150,
CARHR162060, CARHR162220, CARHR162340, CARHR162940, CARHR164020, CARHR164040, CARHR164380, CARHR164560, CARHR164730, CARHR164830, CARHR165390, CARHR166380, CARHR166390, CARHR166590, CARHR166690, CARHR168180, CARHR168350, CARHR168360, CARHR170530, CARHR171490, CARHR171680, CARHR171760, CARHR171800, CARHR171870, CARHR171900,
CARHR171910, CARHR172040, CARHR172120, CARHR172960, CARHR173350, CARHR173360, CARHR174850, CARHR175580, CARHR175620, CARHR176710, CARHR177510, CARHR178880, CARHR180180, CARHR181030, CARHR181150, CARHR182940, CARHR184540, CARHR184780, CARHR184810, CARHR186030, CARHR186520, CARHR191840, CARHR192230, CARHR193770, CARHR193910,
CARHR194000, CARHR194230, CARHR195580, CARHR197630, CARHR197860, CARHR197880, CARHR198890, CARHR202350, CARHR202660, CARHR202920, CARHR202930, CARHR204280, CARHR205880, CARHR206690, CARHR206700, CARHR206730, CARHR207450, CARHR208190, CARHR210110, CARHR210150, CARHR210170, CARHR210440, CARHR211310, CARHR211880, CARHR212080,
CARHR212180, CARHR212230, CARHR212330, CARHR212920, CARHR212980, CARHR214670, CARHR214750, CARHR214760, CARHR214810, CARHR214830, CARHR214840, CARHR214860, CARHR215440, CARHR216300, CARHR220580, CARHR222630, CARHR223860, CARHR224640, CARHR224660, CARHR225180, CARHR226490, CARHR226520, CARHR227680, CARHR228170, CARHR231420,
CARHR232340, CARHR232380, CARHR232640, CARHR233950, CARHR234160, CARHR234460, CARHR235150, CARHR235580, CARHR235660, CARHR235980, CARHR236110, CARHR236670, CARHR237390, CARHR238300, CARHR238520, CARHR239340, CARHR239740, CARHR240570, CARHR241670, CARHR242180, CARHR242270, CARHR242400, CARHR243450, CARHR243810, CARHR244210,
CARHR244330, CARHR244550, CARHR244740, CARHR245160, CARHR245220, CARHR245980, CARHR246000, CARHR246550, CARHR248390, CARHR249120, CARHR249600, CARHR250860, CARHR251390, CARHR251870, CARHR251950, CARHR252160, CARHR252230, CARHR252250, CARHR252520, CARHR253260, CARHR253390, CARHR253600, CARHR253610, CARHR253820, CARHR253830,
CARHR253850, CARHR253860, CARHR253870, CARHR254690, CARHR255210, CARHR255480, CARHR256190, CARHR256640, CARHR256670, CARHR256690, CARHR257380, CARHR257690, CARHR257870, CARHR259180, CARHR259500, CARHR259990, CARHR260150, CARHR260160, CARHR260170, CARHR261240, CARHR261850, CARHR261970, CARHR263010, CARHR263030, CARHR263160,
CARHR265060, CARHR265820, CARHR266140, CARHR266340, CARHR266930, CARHR268520, CARHR268530, CARHR269110, CARHR269230, CARHR269340, CARHR269520, CARHR269780, CARHR271480, CARHR271670, CARHR272430, CARHR272730, CARHR272990, CARHR273110, CARHR273840, CARHR273920, CARHR274090, CARHR274240, CARHR276250, CARHR276320, CARHR276340,
CARHR276720, CARHR277000, CARHR277380, CARHR277660, CARHR277670, CARHR277890, CARHR278630, CARHR278960, CARHR279110, CARHR279930, CARHR280110, CARHR280150, CARHR280220, CARHR280270, CARHR280380, CARHR280510, CARHR281080, CARHR281090, CARHR281100, CARHR281680, CARHR284690, CARHR284790, CARHR284900, CARHR285640, CARHR286680,
CARHR287630, CARHR288810, CARHR289240, CARHR291440, CARHR292310, CARHR294200, CARHR294330

Deconjugation (60):
CARHR279430, CARHR000240, CARHR010730, CARHR210010, CARHR256010, CARHR023300, CARHR119240, CARHR241710, CARHR136040, CARHR180480, CARHR202510, CARHR220130, CARHR063930, CARHR171420, CARHR040720, CARHR126680, CARHR102960, CARHR081680, CARHR074850, CARHR086440, CARHR057470, CARHR004250, CARHR157150, CARHR246790, CARHR280460,
CARHR199090, CARHR119940, CARHR032190, CARHR271780, CARHR206600, CARHR081520, CARHR209030, CARHR064530, CARHR158620, CARHR132600, CARHR009700, CARHR104990, CARHR168140, CARHR197000, CARHR017650, CARHR181050, CARHR257760, CARHR191500, CARHR089380, CARHR238790, CARHR273870, CARHR248010, CARHR052740, CARHR247340, CARHR269680,
CARHR173230, CARHR239550, CARHR098160, CARHR231960, CARHR224210, CARHR290400, CARHR041870, CARHR157240, CARHR027590, CARHR233990

Membrane-associated degradation (40):
CARHR016670, CARHR017030, CARHR018810, CARHR027590, CARHR047070, CARHR056530, CARHR066590, CARHR073380, CARHR075310, CARHR076540, CARHR087890, CARHR091250, CARHR094310, CARHR099950, CARHR112140, CARHR122350, CARHR146000, CARHR148590, CARHR152940, CARHR155370, CARHR163070, CARHR165390, CARHR173290, CARHR173960, CARHR197910,
CARHR217140, CARHR222140, CARHR224020, CARHR228540, CARHR228980, CARHR237120, CARHR237880, CARHR252710, CARHR253300, CARHR255810, CARHR272090, CARHR285640, CARHR287990, CARHR291840, CARHR293500

26S (55):
CARHR239170, CARHR079920, CARHR118490, CARHR126620, CARHR085830, CARHR036180, CARHR070960, CARHR103470, CARHR163870, CARHR221350, CARHR160840, CARHR069530, CARHR236240, CARHR192840, CARHR261400, CARHR294350, CARHR272100, CARHR203440, CARHR232220, CARHR110650, CARHR009220, CARHR192860, CARHR008990, CARHR036800, CARHR089220,
CARHR046430, CARHR022080, CARHR098490, CARHR028460, CARHR016940, CARHR281600, CARHR044180, CARHR225910, CARHR111150, CARHR238350, CARHR180990, CARHR236780, CARHR190000, CARHR119280, CARHR147350, CARHR278750, CARHR207480, CARHR004200, CARHR171210, CARHR148800, CARHR020700, CARHR181760, CARHR221900, CARHR176400, CARHR004210,
CARHR044050, CARHR055140, CARHR097970, CARHR164030, CARHR013390

MapMan bin: Protein homeostasis > ubiquitin-proteasome system
Identifier: 19.2
Parent bin: Protein homeostasis
Child terms with annotated genes: Protein homeostasis > ubiquitin-proteasome system > N-degron pathways (41); Protein homeostasis > ubiquitin-proteasome system > ubiquitin-fold protein conjugation (507); Protein homeostasis > ubiquitin-proteasome system > ubiquitin-fold protein deconjugation (60); Protein homeostasis > ubiquitin-proteasome system > membrane-associated protein degradation (40); Protein homeostasis > ubiquitin-proteasome system > 26S proteasome (55)
